Organism: Acrocarpospora pleiomorpha. Proteins placed by automatic annotation (unreviewed entries).

Member: pyridoxal 5'-phosphate synthase (glutamine hydrolyzing) (EC 4.3.3.6). Genes: pdxS (Aple_045790, A0A5M3XR90)
  aldehydo-D-ribose 5-phosphate + D-glyceraldehyde 3-phosphate + L-glutamine = pyridoxal 5'-phosphate + L-glutamate + phosphate + 3 H2O + H(+) [RHEA:31507]
Member: pyridoxal 5'-phosphate synthase (glutamine hydrolyzing) (EC 4.3.3.6); glutaminase (EC 3.5.1.2). Genes: pdxT (Aple_045800, A0A5M3XKA4)
  aldehydo-D-ribose 5-phosphate + D-glyceraldehyde 3-phosphate + L-glutamine = pyridoxal 5'-phosphate + L-glutamate + phosphate + 3 H2O + H(+) [RHEA:31507]
  L-glutamine + H2O = L-glutamate + NH4(+) [RHEA:15889]

Pathway: pyridoxal 5'-phosphate biosynthesis (cofactor biosynthesis) in Acrocarpospora pleiomorpha.
